Peptidyl-diphthamide biosynthesis in Thermococcus eurythermalis

Class: Protein modification. Proteins placed by automatic annotation (unreviewed entries).

Member: diphthine synthase (EC 2.1.1.98). Genes: dphB (TEU_05045, A0A097QTF3)
  2-[(3S)-amino-3-carboxypropyl]-L-histidyl-[translation elongation factor 2] + 3 S-adenosyl-L-methionine = diphthine-[translation elongation factor 2] + 3 S-adenosyl-L-homocysteine + 3 H(+) [RHEA:36415]
Member: 2-(3-amino-3-carboxypropyl)histidine synthase (EC 2.5.1.108). Genes: TEU_04410 (A0A097QT35)
  L-histidyl-[translation elongation factor 2] + S-adenosyl-L-methionine = 2-[(3S)-amino-3-carboxypropyl]-L-histidyl-[translation elongation factor 2] + S-methyl-5'-thioadenosine + H(+) [RHEA:36783]
